Organism: Agrilutibacter terrestris. Proteins placed by automatic annotation (unreviewed entries).

Sub-pathway: L-serine from 3-phospho-D-glycerate
Step 1 of 3: phosphoglycerate dehydrogenase (EC 1.1.1.95); 2-oxoglutarate reductase (EC 1.1.1.399). Genes: H8B22_10670 (A0A7H0FV96)
  (2R)-3-phosphoglycerate + NAD(+) = 3-phosphooxypyruvate + NADH + H(+) [RHEA:12641]
  (R)-2-hydroxyglutarate + NAD(+) = 2-oxoglutarate + NADH + H(+) [RHEA:49612]
Step 2 of 3: phosphoserine transaminase (EC 2.6.1.52). Genes: serC (H8B22_14295, A0A7H0FX48)
  O-phospho-L-serine + 2-oxoglutarate = 3-phosphooxypyruvate + L-glutamate [RHEA:14329]
  4-(phosphooxy)-L-threonine + 2-oxoglutarate = (R)-3-hydroxy-2-oxo-4-phosphooxybutanoate + L-glutamate [RHEA:16573]

Pathway: L-serine biosynthesis (amino-acid biosynthesis) in Agrilutibacter terrestris.
